Protein lipoylation via exogenous pathway in Seriola lalandi dorsalis

Class: Protein modification. Proteins placed by automatic annotation (unreviewed entries).

Other members. Genes: ENSSLDG00000013775.1 (A0A3B4Y1T2)
